# PGSC0003DMG400012660 targets

Organism: Solanum tuberosum
Source: PlantRegMap
Method: promoter motif matches that lie in conserved elements or pass the FunTFBS conservation filter

Targets with a functional binding site (FunTFBS) (65):
PGSC0003DMG402025066, PGSC0003DMG400015342, PGSC0003DMG400008894, PGSC0003DMG400008563, PGSC0003DMG400027630, PGSC0003DMG400047317, PGSC0003DMG400024629, PGSC0003DMG400027150, PGSC0003DMG400026142, PGSC0003DMG400011057, PGSC0003DMG400024660, PGSC0003DMG400017627, PGSC0003DMG400011590, PGSC0003DMG400000619, PGSC0003DMG400012577, PGSC0003DMG400001119, PGSC0003DMG400029337, PGSC0003DMG400020683, PGSC0003DMG400017116, PGSC0003DMG400038516, PGSC0003DMG400011414, PGSC0003DMG400039787, PGSC0003DMG400000861, PGSC0003DMG400014120, PGSC0003DMG400001549,
PGSC0003DMG400002837, PGSC0003DMG400036514, PGSC0003DMG400014269, PGSC0003DMG400024710, PGSC0003DMG400002518, PGSC0003DMG400000384, PGSC0003DMG400033876, PGSC0003DMG400039959, PGSC0003DMG400007867, PGSC0003DMG400006271, PGSC0003DMG400032149, PGSC0003DMG400015196, PGSC0003DMG400013211, PGSC0003DMG400001460, PGSC0003DMG400024801, PGSC0003DMG400009111, PGSC0003DMG400012624, PGSC0003DMG400004596, PGSC0003DMG400046804, PGSC0003DMG401026923, PGSC0003DMG400005419, PGSC0003DMG400027194, PGSC0003DMG400013762, PGSC0003DMG400017406, PGSC0003DMG400009349,
PGSC0003DMG400006578, PGSC0003DMG400042481, PGSC0003DMG400014482, PGSC0003DMG400017523, PGSC0003DMG400014542, IPKA, PGSC0003DMG400015266, PGSC0003DMG400027385, PGSC0003DMG400001659, PGSC0003DMG400010892, PGSC0003DMG400017255, PGSC0003DMG400025095, PGSC0003DMG400030321, PGSC0003DMG400024333, PGSC0003DMG400003770

Targets with a motif in a conserved element (230):
PGSC0003DMG400027521, PGSC0003DMG400030878, PGSC0003DMG400013558, PGSC0003DMG400027224, PGSC0003DMG400008938, PGSC0003DMG400018247, PGSC0003DMG400012274, PGSC0003DMG400005695, PGSC0003DMG400005725, PGSC0003DMG400005997, PGSC0003DMG400024906, PGSC0003DMG400010664, PGSC0003DMG400035870, PGSC0003DMG400007188, ZEP, PGSC0003DMG400028656, PGSC0003DMG400015920, PGSC0003DMG400023458, PGSC0003DMG400025272, PGSC0003DMG400018657, PGSC0003DMG400006128, PGSC0003DMG400030308, PGSC0003DMG400007536, PGSC0003DMG400009072, PGSC0003DMG400022241,
PGSC0003DMG400002679, PGSC0003DMG400002776, PGSC0003DMG400014247, PGSC0003DMG400024310, PGSC0003DMG400026428, PGSC0003DMG400027119, PGSC0003DMG400005676, PGSC0003DMG400016892, PGSC0003DMG400028533, PGSC0003DMG400003622, PGSC0003DMG400019518, PGSC0003DMG400018307, PGSC0003DMG400024128, PGSC0003DMG400008988, PGSC0003DMG400030970, PGSC0003DMG400040262, PGSC0003DMG400028233, PGSC0003DMG400027002, PGSC0003DMG400009877, PGSC0003DMG400007658, PGSC0003DMG400020433, PGSC0003DMG400022356, PGSC0003DMG400000584, PGSC0003DMG400018543, PGSC0003DMG400033592,
PGSC0003DMG400030684, PGSC0003DMG400023703, PGSC0003DMG400026226, PGSC0003DMG400012618, PGSC0003DMG400000331, PGSC0003DMG400008989, PGSC0003DMG400002676, PGSC0003DMG400002731, PGSC0003DMG400033687, PGSC0003DMG400018544, PGSC0003DMG400011641, PGSC0003DMG400025129, PGSC0003DMG401031196, PGSC0003DMG400030440, PGSC0003DMG400026382, PGSC0003DMG400006149, PGSC0003DMG402006194, PGSC0003DMG400012964, PGSC0003DMG400000047, PGSC0003DMG400012254, PGSC0003DMG400003116, PGSC0003DMG400021437, PGSC0003DMG400019959, PGSC0003DMG400036565, PGSC0003DMG400022384,
PGSC0003DMG400030421, PGSC0003DMG400000613, PGSC0003DMG400005140, PGSC0003DMG400007134, PGSC0003DMG400020241, PGSC0003DMG400045983, PGSC0003DMG400011249, PGSC0003DMG400045576, PGSC0003DMG400005773, PGSC0003DMG400028288, PGSC0003DMG400018003, PGSC0003DMG400003052, PGSC0003DMG400004684, PGSC0003DMG400034490, PGSC0003DMG402003286, PGSC0003DMG400017777, PGSC0003DMG400029591, PGSC0003DMG400024708, PGSC0003DMG400024632, PGSC0003DMG400010269, PGSC0003DMG400020314, PGSC0003DMG400006093, PGSC0003DMG400021825, PGSC0003DMG400018515, PGSC0003DMG400024134,
PGSC0003DMG400011508, PGSC0003DMG400023771, PGSC0003DMG400006933, RBCS, PGSC0003DMG400019299, PGSC0003DMG401011946, PGSC0003DMG400001847, PGSC0003DMG400033681, PGSC0003DMG400026189, PGSC0003DMG400023907, PGSC0003DMG400026941, PGSC0003DMG400024783, PGSC0003DMG400010038, PGSC0003DMG400000079, PGSC0003DMG400018133, PGSC0003DMG400009245, PGSC0003DMG400008442, PGSC0003DMG400025160, PGSC0003DMG400014388, PGSC0003DMG402001159, PGSC0003DMG400014459, PGSC0003DMG400008248, PGSC0003DMG400029706, PGSC0003DMG400036542, PGSC0003DMG400009975,
PGSC0003DMG400030949, PGSC0003DMG400001252, PGSC0003DMG400023461, PGSC0003DMG400018360, PGSC0003DMG400027585, PGSC0003DMG400007178, PGSC0003DMG400022398, PGSC0003DMG400013461, PGSC0003DMG400025856, PGSC0003DMG400024491, PGSC0003DMG400042313, PGSC0003DMG400002146, PGSC0003DMG400017567, PGSC0003DMG400000214, PGSC0003DMG400003315, PGSC0003DMG400018196, PGSC0003DMG400001752, PGSC0003DMG400022132, PGSC0003DMG400020190, PGSC0003DMG400028985, PGSC0003DMG400019508, PGSC0003DMG400028418, PGSC0003DMG400020137, PGSC0003DMG400032556, PGSC0003DMG400001662,
PGSC0003DMG400027792, PGSC0003DMG400006224, PGSC0003DMG401018953, PGSC0003DMG400029107, PGSC0003DMG400020953, PGSC0003DMG400027276, PGSC0003DMG400029078, PGSC0003DMG400008126, PGSC0003DMG400026500, PGSC0003DMG400000333, PGSC0003DMG400016320, PGSC0003DMG401006099, PGSC0003DMG400009384, PGSC0003DMG400001599, PGSC0003DMG401023951, PGSC0003DMG400021414, DXS1, PGSC0003DMG400044751, PGSC0003DMG400015021, PGSC0003DMG400007571, PGSC0003DMG401025788, PGSC0003DMG400024508, PGSC0003DMG400007375, PGSC0003DMG400030030, PGSC0003DMG400016654,
PGSC0003DMG400027092, PGSC0003DMG400018408, PGSC0003DMG401001013, PGSC0003DMG402026767, PGSC0003DMG400012427, PGSC0003DMG400020437, PGSC0003DMG400022388, PGSC0003DMG400037972, PGSC0003DMG400026434, PGSC0003DMG402019457, PGSC0003DMG400024573, PGSC0003DMG400012562, PGSC0003DMG400015019, PGSC0003DMG400008660, PGSC0003DMG400043872, PGSC0003DMG400014214, PGSC0003DMG400018336, PGSC0003DMG400021745, PGSC0003DMG401024882, PGSC0003DMG400019510, PGSC0003DMG400023272, PGSC0003DMG400003704, PGSC0003DMG400018522, PGSC0003DMG400020620, PGSC0003DMG400027362,
PGSC0003DMG400027117, PGSC0003DMG400030083, PGSC0003DMG400004062, PGSC0003DMG400023270, PGSC0003DMG401026767, PGSC0003DMG400025632, PGSC0003DMG400000711, PGSC0003DMG400008048, PGSC0003DMG400024109, PGSC0003DMG400012494, PGSC0003DMG400002703, PGSC0003DMG400019528, PGSC0003DMG400024599, PGSC0003DMG400017453, PGSC0003DMG400024465, PGSC0003DMG400000823, PGSC0003DMG400027089, PGSC0003DMG400028167, PGSC0003DMG400022828, PGSC0003DMG400017233, PGSC0003DMG400020299, PGSC0003DMG400014293, PGSC0003DMG400029466, PGSC0003DMG400015406, PGSC0003DMG400003761,
PGSC0003DMG400015058, PGSC0003DMG400002504, PGSC0003DMG400018564, PGSC0003DMG400026181, PGSC0003DMG400017297
